Organism: Aspergillus neoniger CBS 115656. Proteins placed by automatic annotation (unreviewed entries).

Other members. Genes: BO87DRAFT_379821 (A0A318YDQ0), BO87DRAFT_387304 (A0A318YM21)

Pathway: selenocysteinyl-tRNA(Sec) biosynthesis (aminoacyl-trna biosynthesis) in Aspergillus neoniger CBS 115656.
